Clusters of the STRING functional association network
Organism: Saccharolobus solfataricus P2

Mixed, incl. Oxidoreductase activity, acting on single donors with incorporation of molecular oxygen, and Monooxygenase activity: SSO_RS07465, SSO_RS07470, SSO_RS10010, hpaA, hpaD, SSO_RS10025, SSO_RS10035, SSO_RS10665, SSO_RS10680, SSO_RS10685, SSO_RS12225, hpcE-1
Mixed, incl. Diol metabolic process, and Tyrosine metabolic process: SSO_RS07470, SSO_RS10680, SSO_RS10685, SSO_RS12225, hpcE-1
Ferrous iron binding, and Monooxygenase activity: SSO_RS07465, SSO_RS10010, hpaA, hpaD, SSO_RS10025
Mixed, incl. Maturation of 5.8S rRNA, and Ribosomal protein L23/L15e core domain superfamily: eiF6, pdcd5, rpl4AE, rpl31E, rpl39E, rpl23AB
Mixed, incl. ABC transporters, and Resolvase-like, N-terminal catalytic domain superfamily: SSO_RS03970, SSO_RS04035, SSO_RS04165, SSO_RS04170, SSO0836, SSO_RS04970, SSO_RS04975, SSO_RS04980, SSO_RS04985, SSO_RS05010, SSO_RS05620, SSO_RS05625, SSO_RS05730, SSO_RS05735, SSO_RS05740, SSO_RS05745, SSO_RS05750, SSO_RS05755, SSO_RS05760, SSO_RS05765, SSO_RS05770, SSO_RS05775, SSO_RS06325, SSO1497, SSO_RS08825, SSO_RS09065, SSO_RS09110, SSO_RS09120, SSO_RS09125, SSO_RS09285, SSO_RS09290, SSO_RS09295, SSO_RS09380, SSO_RS09555, SSO_RS09570, SSO_RS09925, SSO_RS10655, SSO_RS10840, SSO_RS11975, SSO_RS11980, SSO_RS12380, SSO_RS12385, SSO_RS13090, SSO_RS13140, SSO_RS13145, SSO_RS13150, SSO_RS13305, glcS, glcT, glcU, glcV, SSO_RS13975, SSO_RS14550, SSO_RS14750, SSO_RS15270, SSO_RS15710, SSO_RS16150, SSO_RS09370, SSO_RS09565
Mixed, incl. Resolvase-like, N-terminal catalytic domain superfamily, and Amino acid permease: SSO_RS03970, SSO_RS04035, SSO_RS04165, SSO_RS04170, SSO0836, SSO_RS05010, SSO_RS05620, SSO_RS05625, SSO_RS05770, SSO_RS05775, SSO_RS06325, SSO1497, SSO_RS09065, SSO_RS09110, SSO_RS09120, SSO_RS09125, SSO_RS09285, SSO_RS09290, SSO_RS09295, SSO_RS09380, SSO_RS09555, SSO_RS09570, SSO_RS09925, SSO_RS10655, SSO_RS10840, SSO_RS11975, SSO_RS11980, SSO_RS12380, SSO_RS12385, SSO_RS13090, SSO_RS13305, SSO_RS13975, SSO_RS14550, SSO_RS14750, SSO_RS15270, SSO_RS15710, SSO_RS16150, SSO_RS09370, SSO_RS09565
Mixed, incl. Amino acid permease, and Peptidase S53, physarolisin II, archaeal-type: SSO_RS03970, SSO_RS04035, SSO_RS04165, SSO_RS04170, SSO_RS05010, SSO_RS05620, SSO_RS05625, SSO_RS05770, SSO_RS05775, SSO_RS06325, SSO_RS09065, SSO_RS09925, SSO_RS10655, SSO_RS10840, SSO_RS11975, SSO_RS11980, SSO_RS12380, SSO_RS12385, SSO_RS13090, SSO_RS13305, SSO_RS13975, SSO_RS14550, SSO_RS14750, SSO_RS15270, SSO_RS15710
Mixed, incl. Amino acid permease, and Peptidase S53, physarolisin II, archaeal-type: SSO_RS03970, SSO_RS04035, SSO_RS04165, SSO_RS04170, SSO_RS05010, SSO_RS06325, SSO_RS09925, SSO_RS10655, SSO_RS10840, SSO_RS11975, SSO_RS11980, SSO_RS12380, SSO_RS12385, SSO_RS13090, SSO_RS13305, SSO_RS13975, SSO_RS14750, SSO_RS15270, SSO_RS15710
Mixed, incl. Methyltransferase FkbM, and Amino acid permease: SSO_RS03970, SSO_RS04165, SSO_RS04170, SSO_RS09925, SSO_RS10840, SSO_RS13090
Mixed, incl. Amino acid permease, and Peptidase S53, physarolisin II, archaeal-type: SSO_RS04035, SSO_RS05010, SSO_RS06325, SSO_RS12380, SSO_RS12385, SSO_RS13305
Mixed, incl. NRAMP family, and Calcium channel activity: SSO_RS05620, SSO_RS05625, SSO_RS05770, SSO_RS05775, SSO_RS09065, SSO_RS14550
Serine transposase sub-family, and Resolvase, N-terminal catalytic domain: SSO0836, SSO1497, SSO_RS09285, SSO_RS09290, SSO_RS09295, SSO_RS09380, SSO_RS09555, SSO_RS09570, SSO_RS16150, SSO_RS09370, SSO_RS09565
Serine transposase sub-family: SSO1497, SSO_RS09380, SSO_RS09555, SSO_RS09570, SSO_RS09370, SSO_RS09565
ABC transporters, and Bacterial extracellular solute-binding protein: SSO_RS04970, SSO_RS04975, SSO_RS04980, SSO_RS04985, SSO_RS05745, SSO_RS05750, SSO_RS05755, SSO_RS05760, SSO_RS05765, SSO_RS13140, SSO_RS13145, SSO_RS13150, glcS, glcT, glcU, glcV
Carbohydrate transport, and Glucose ABC transporter, C-terminal: glcS, glcT, glcU, glcV
Carbohydrate transmembrane transporter activity, and Amylase activity: SSO_RS05745, SSO_RS05750, SSO_RS05755, SSO_RS05760, SSO_RS05765
Mixed, incl. Major facilitator, sugar transporter-like, and Amino acid/polyamine transporter I: SSO_RS01435, SSO_RS02910, SSO10237, SSO_RS05305, SSO_RS05655, SSO_RS05660, SSO_RS05830, SSO_RS06385, SSO_RS07145, SSO_RS07710, SSO_RS08210, SSO_RS09965, SSO_RS10030, SSO_RS10425, adh-6, SSO_RS11370, SSO_RS11365, SSO_RS11380, SSO_RS12165, SSO_RS12170, SSO_RS12210, SSO_RS15135, SSO_RS15235, SSO_RS15415, SSO_RS15420, SSO_RS05805
Major facilitator, sugar transporter-like: SSO_RS01435, SSO_RS05830, SSO_RS06385, SSO_RS07710, SSO_RS10030, SSO_RS10425, SSO_RS12210, SSO_RS15135, SSO_RS15235, SSO_RS05805
Major facilitator, sugar transporter-like: SSO_RS01435, SSO_RS07710, SSO_RS10030, SSO_RS10425, SSO_RS15135
Mixed, incl. Amino acid/polyamine transporter I, and Arginine catabolic process: SSO_RS02910, SSO10237, SSO_RS05305, SSO_RS05655, SSO_RS05660, SSO_RS07145, SSO_RS08210, SSO_RS09965, adh-6, SSO_RS11370, SSO_RS11365
Amino acid/polyamine transporter I, and Type II/IV secretion system protein: SSO_RS02910, SSO_RS05305, SSO_RS07145, SSO_RS08210, SSO_RS09965
Mostly uncharacterized, incl. DNA geometric change, and Calcineurin-like phosphoesterase: SSO_RS00070, SSO_RS00075, SSO_RS00090, SSO_RS00095, cedB, SSO_RS01000, SSO_RS01865, SSO_RS16790, SSO_RS02340, SSO_RS02335, SSO_RS02345, SSO_RS04480, SSO_RS04485, SSO_RS04490, SSO_RS05615, SSO12142, SSO_RS06400, SSO_RS06495, SSO_RS06500, SSO_RS06525, SSO_RS08180, SSO_RS08460, SSO_RS08485, SSO_RS09515, SSO_RS09520, SSO_RS09525, SSO_RS09530, SSO_RS09535, SSO_RS09540, SSO_RS10625, SSO_RS10705, SSO_RS10715, SSO_RS10720, SSO_RS10725, SSO_RS10925, bps2, SSO_RS11105, SSO_RS11135, Cdr, SSO_RS11145, SSO_RS11150, SSO_RS11155, SSO_RS11160, SSO_RS11490, SSO_RS11495, SSO_RS11645, SSO_RS12175, SSO_RS13200, SSO_RS13205, gabT-1, SSO_RS13215, SSO_RS13220, SSO_RS15430, SSO_RS15435, SSO_RS15440, SSO_RS15445, serA-2, SSO_RS15455, SSO_RS15460, SSO_RS10620
Mostly uncharacterized, incl. Calcineurin-like phosphoesterase, and DNA geometric change: SSO_RS00070, SSO_RS00075, SSO_RS00090, SSO_RS00095, cedB, SSO_RS01000, SSO_RS01865, SSO_RS16790, SSO_RS02340, SSO_RS02335, SSO_RS02345, SSO_RS04480, SSO_RS04485, SSO_RS04490, SSO_RS05615, SSO12142, SSO_RS06400, SSO_RS06495, SSO_RS06500, SSO_RS06525, SSO_RS08460, SSO_RS08485, SSO_RS09515, SSO_RS09520, SSO_RS09525, SSO_RS09530, SSO_RS09535, SSO_RS09540, SSO_RS10625, SSO_RS10925, bps2, SSO_RS11105, SSO_RS11135, Cdr, SSO_RS11145, SSO_RS11150, SSO_RS11155, SSO_RS11160, SSO_RS11490, SSO_RS11495, SSO_RS11645, SSO_RS12175, SSO_RS13200, SSO_RS13205, gabT-1, SSO_RS13215, SSO_RS13220, SSO_RS15430, SSO_RS15435, SSO_RS15440, SSO_RS15445, serA-2, SSO_RS15455, SSO_RS15460, SSO_RS10620
Mostly uncharacterized, incl. Calcineurin-like phosphoesterase, and Amino acid permease: SSO_RS00070, SSO_RS00075, SSO_RS00090, SSO_RS00095, cedB, SSO_RS01865, SSO_RS16790, SSO_RS02340, SSO_RS02335, SSO_RS02345, SSO_RS05615, SSO12142, SSO_RS06400, SSO_RS06495, SSO_RS06500, SSO_RS06525, SSO_RS08460, SSO_RS08485, SSO_RS09515, SSO_RS09520, SSO_RS09525, SSO_RS09530, SSO_RS09535, SSO_RS09540, SSO_RS10925, bps2, SSO_RS11105, SSO_RS11645, SSO_RS13200, SSO_RS13205, gabT-1, SSO_RS13215, SSO_RS13220, SSO_RS15430, SSO_RS15435, SSO_RS15440, SSO_RS15445, serA-2, SSO_RS15455, SSO_RS15460
Mostly uncharacterized, incl. Calcineurin-like phosphoesterase, and Amino acid permease: SSO_RS00070, SSO_RS00075, SSO_RS00090, SSO_RS00095, cedB, SSO_RS01865, SSO_RS16790, SSO_RS02340, SSO_RS02335, SSO_RS02345, SSO_RS05615, SSO12142, SSO_RS06400, SSO_RS06495, SSO_RS06500, SSO_RS06525, SSO_RS08460, SSO_RS08485, SSO_RS10925, bps2, SSO_RS11105, SSO_RS11645, SSO_RS13200, SSO_RS13205, gabT-1, SSO_RS13215, SSO_RS13220, SSO_RS15430, SSO_RS15435, SSO_RS15440, SSO_RS15445, serA-2, SSO_RS15455, SSO_RS15460
Mostly uncharacterized, incl. Calcineurin-like phosphoesterase, and Cation/H+ exchanger: SSO_RS00070, SSO_RS00075, SSO_RS00090, SSO_RS00095, cedB, SSO_RS01865, SSO_RS16790, SSO_RS02340, SSO_RS02335, SSO_RS02345, SSO_RS05615, SSO_RS06400, SSO_RS06495, SSO_RS06500, SSO_RS06525, SSO_RS08460, SSO_RS08485, SSO_RS10925, bps2, SSO_RS11105, SSO_RS11645, SSO_RS13200, SSO_RS13205, gabT-1, SSO_RS13215, SSO_RS13220, SSO_RS15460
Mixed, incl. Calcineurin-like phosphoesterase, and Amino acid permease: cedB, SSO_RS16790, SSO_RS02340, SSO_RS02335, SSO_RS02345, SSO_RS06400, SSO_RS06495, SSO_RS06500, SSO_RS06525, SSO_RS08460, SSO_RS08485, SSO_RS10925, bps2, SSO_RS11105, SSO_RS11645, SSO_RS13200, SSO_RS13205, gabT-1, SSO_RS13215, SSO_RS13220, SSO_RS15460
Mostly uncharacterized, incl. Peptidase U32, and AAA domain, group 15: SSO_RS16790, SSO_RS02340, SSO_RS02335, SSO_RS02345, SSO_RS06495, SSO_RS06500, SSO_RS06525, SSO_RS08485, bps2, SSO_RS11105, SSO_RS11645
Mixed, incl. AAA domain, group 15, and 4Fe-4S dicluster domain: SSO_RS16790, SSO_RS06525, bps2, SSO_RS11105, SSO_RS11645
Translational termination, and Cytoplasmic translational initiation: SSO_RS01425, eif2G, eiF2A, prf1, eif2B
Calcineurin-like phosphoesterase, and Amino acid permease: SSO_RS10925, SSO_RS13200, SSO_RS13205, gabT-1, SSO_RS13215, SSO_RS13220, SSO_RS15460
Mixed, incl. Cation/H+ exchanger, and Sulfite exporter TauE/SafE: SSO_RS00070, SSO_RS00075, SSO_RS00090, SSO_RS00095, SSO_RS01865, SSO_RS05615
Mixed, incl. Protein of unknown function DUF2299, and D-isomer specific 2-hydroxyacid dehydrogenase, catalytic domain: SSO12142, SSO_RS15430, SSO_RS15435, SSO_RS15440, SSO_RS15445, serA-2, SSO_RS15455
Mixed, incl. Band 7 domain, and Putative MFS transporter YjiJ: SSO_RS09515, SSO_RS09520, SSO_RS09525, SSO_RS09530, SSO_RS09535, SSO_RS09540
Mixed, incl. HTH ArsR-type DNA-binding domain, and Organic anion transport: SSO_RS01000, SSO_RS10625, SSO_RS11135, Cdr, SSO_RS11145, SSO_RS11150, SSO_RS11155, SSO_RS11160, SSO_RS11490, SSO_RS11495, SSO_RS12175, SSO_RS10620
Mixed, incl. Thiolester hydrolase activity, and NurA domain: Cdr, SSO_RS11145, SSO_RS11150, SSO_RS11155, SSO_RS11160
HTH ArsR-type DNA-binding domain, and Organic anion transport: SSO_RS01000, SSO_RS10625, SSO_RS11490, SSO_RS11495, SSO_RS10620
Mixed, incl. Band 7 domain, and Aspartic-type peptidase activity: SSO_RS08180, SSO_RS10705, SSO_RS10715, SSO_RS10720, SSO_RS10725
Mixed, incl. Queuine tRNA-ribosyltransferase-like, and Helicase HerA, central domain: SSO_RS10740, SSO_RS10745, SSO_RS10750, SSO_RS10755, SSO_RS10760, SSO_RS10765, fabG-4, SSO_RS10780
Mixed, incl. Purine nucleosidase activity, and Phosphorylase superfamily: SSO_RS02510, iunH-1, SSO_RS02530, SSO_RS02535, SSO_RS11505, SSO11870, deoD, SSO_RS09960, iunH-2, gpT-1, mtaP, SSO_RS11400, rimK-3, mtaP-2, SSO_RS14450, eiF2B, SSO_RS14460, SSO3062, SSO5983
